EMBL GEMs Nioella sediminis JS7 11: Exchange and demand reactions
Organism: Nioella sediminis JS7 11
154 reactions.

Boundary reactions, extracellular space, both ways: (S)-Propane-1,2-diol; D-Glucose; H2O; H+; Bicarbonate; 2-Phosphoglycolate; L-Leucine; 3'-AMP; 3'-cmp; 3'-GMP; 3-Methylbutanoic acid; L-alanine-D-glutamate-meso-2,6-diaminoheptanedioate; 3'-UMP; 4-Hydroxybenzaldehyde; 4-Hydroxybenzoate; L-Alanine; Chloride; L-alanine-D-glutamate-meso-2,6-diaminoheptanedioate-D-alanine; Dextrin; L Arabinitol; Acetaldehyde; Acetate; Choline; Phosphate; Ammonium; Agmatine; D-Alanyl-D-alanine; L-Asparagine; D-Alanine; L-Glutamine; Glycine; Cys-Gly; Maltose; N-Acetyl-D-glucosamine(anhydrous)N-Acetylmuramic acid; D Arabinose; Fe3+; L-Lysine; Ornithine; Arsenite; Arsenate; Potassium; L-Proline; Methanol; R R 2 3 Butanediol; Butanol; Butanesulfonate; Butyrate (n-C4:0); Benzaldehyde; Benzoate; Calcium; Choline sulfate; Citrate; Magnesium; Mn2+; Co2+; Zinc; Succinate; Formate; Oxalate; CO2; Coenzyme A; Cu2+; O2; L-Glutamate; Diacetyl; Decanoate (n-C10:0); D-Lactate; Deoxyribose; D-Serine; D-Galacturonate; Ethanolamine; Ethanesulfonate; Ethanol; H2; Fe2+; Enterochelin; Fe-enterobactin; Ferulate; D-Fructose; Sn-Glycero-3-phosphocholine; Sn-Glycero-3-phospho-1-inositol; Glycerophosphoserine; D-Galactose; D-Galactonate; D-Galactarate; Reduced glutathione; D-Glucuronate; Glycerol 3-phosphate; Glycine betaine; Glycerol 2-phosphate; Glycerol; Guanine; Hydrogen sulfide; 3-hydroxycinnamic acid; Hexanesulfonate; L-Histidine; 4-Hydroxyphenylacetate; 3-(3-hydroxy-phenyl)propionate; Hypoxanthine; Taurine; Isobutyrate; L-Isoleucine; Myo-Inositol; Isethionic acid; KDO(2)-lipid IV(A); Lactose; KDO(2)-lipid (A); Maltoheptaose; Two linked disacharide pentapeptide murein units (uncrosslinked, middle of chain); Two disacharide linked murein units, pentapeptide crosslinked tetrapeptide (A2pm->D-ala) (middle of chain); Two disacharide linked murein units, pentapeptide corsslinked tripeptide (A2pm->A2pm) (middle of chain); Three linked disacharide pentapeptide murein units (uncrosslinked, middle of chain); Three disacharide linked murein units (pentapeptide crosslinked tetrapeptide (A2pm->D-ala) tetrapeptide corsslinked tetrapeptide (A2pm->D-ala)) (middle of chain); Melibiose; L-Methionine; Molybdate; Undecaprenyl-diphospho-N-acetylmuramoyl-(N-acetylglucosamine)-L-ala-D-glu-meso-2,6-diaminopimeloyl-D-ala-D-ala; Undecaprenyl diphosphate; Methanesulfonate; Nitrite; Nitrate; Undecaprenyl diphosphate galactose-rhamnose-mannose-abequose-acetyl; Octanoate (n-C8:0); Phenylacetic acid; (R)-Pantothenate; Propionate (n-C3:0); L-Prolinylglycine; Putrescine; Pyridoxine; Pyruvate; Sulfate; L-Valine; Raffinose; Spermidine; D-Ribose; Salmochelin-S4-Fe-III; Salmochelin-S4; D-Sorbitol; Sulfur; Sucrose; Sulfoacetate; Thiamin; Toluene; Trehalose; Thiosulfate; Undecaprenyl phosphate; Xanthine; D-Xylose.

Boundary reactions, cytosol, leaves the system: 2-Octaprenyl-6-hydroxyphenol; 5'-deoxyribose; Bis-molybdopterin guanine dinucleotide; Heme O; Lipoate (protein bound); Siroheme.